# Methane metabolism - Acidovorax facilis
KEGG pathway afac00680
Organism: Acidovorax facilis (Prokaryotes > Bacteria > Betaproteobacteria > Acidovorax)
Derived from the reference map by orthology, which does not show that the pathway is active here.
Only part of this genome's gene assignments is listed here.
Class: Metabolism > Energy metabolism

[Serine biosynthesis, glycerate-3P => serine (module M00020, partly present)]
1. 3-Phospho-D-glycerate => 3-Phosphonooxypyruvate. Reaction R01513.
2. 3-Phosphonooxypyruvate => O-Phospho-L-serine. O-Phospho-L-serine + 2-Oxoglutarate <=> 3-Phosphonooxypyruvate + L-Glutamate (R04173, EC 2.6.1.52). Catalysed by phosphoserine aminotransferase: serC (ACN9MJ_10360).
3. O-Phospho-L-serine => L-Serine. O-Phospho-L-serine + H2O <=> L-Serine + Orthophosphate (R00582, EC 3.1.3.3). Catalysed by phosphoserine phosphatase: serB (ACN9MJ_09860).

[Formaldehyde assimilation, xylulose monophosphate pathway (module M00344, partly present)]
1. Formaldehyde => Glycerone. Reaction R01440.
2. Glycerone => Glycerone phosphate. Reaction R01011.
3. Glycerone phosphate <=> D-Fructose 1,6-bisphosphate. D-Fructose 1,6-bisphosphate <=> Glycerone phosphate + D-Glyceraldehyde 3-phosphate (R01068, EC 4.1.2.13). Catalysed by fructose-bisphosphate aldolase, class II: fba (ACN9MJ_23590).
4. D-Fructose 1,6-bisphosphate => D-Fructose 6-phosphate. D-Fructose 1,6-bisphosphate + H2O <=> D-Fructose 6-phosphate + Orthophosphate (R00762, EC 3.1.3.11). Catalysed by fructose-1,6-bisphosphatase I: ACN9MJ_15985.

[Further reactions]
* Glycine => L-Serine. 5,10-Methylenetetrahydrofolate + Glycine + H2O <=> Tetrahydrofolate + L-Serine (R00945, EC 2.1.2.1). Catalysed by glycine hydroxymethyltransferase: glyA (ACN9MJ_16935).
* 2-Phospho-D-glycerate <=> Phosphoenolpyruvate. 2-Phospho-D-glycerate <=> Phosphoenolpyruvate + H2O (R00658, EC 4.2.1.11). Catalysed by enolase 1/2/3: eno (ACN9MJ_17860).
* Phosphoenolpyruvate => Oxaloacetate. Orthophosphate + Oxaloacetate <=> H2O + Phosphoenolpyruvate + CO2 (R00345, EC 4.1.1.31). Catalysed by phosphoenolpyruvate carboxylase: ppc (ACN9MJ_07285).
* Acetate <=> Acetyl-CoA. ATP + Acetate + CoA <=> AMP + Diphosphate + Acetyl-CoA (R00235, EC 6.2.1.1). Catalysed by acetyl-CoA synthetase: acs (ACN9MJ_09385).
* L-Serine => 5,10-Methylenetetrahydromethanopterin. L-Serine + 5,6,7,8-Tetrahydromethanopterin <=> 5,10-Methylenetetrahydromethanopterin + Glycine + H2O (R09099, EC 2.1.2.1). Catalysed by glycine hydroxymethyltransferase: glyA.
* 2-Phospho-D-glycerate <=> 3-Phospho-D-glycerate (R01518, EC 5.4.2.11). Catalysed by 2,3-bisphosphoglycerate-dependent phosphoglycerate mutase: gpmA (ACN9MJ_19780).
* Formate => CO2. Formate + NAD+ <=> H+ + CO2 + NADH (R00519, EC 1.17.1.9). Catalysed by formate dehydrogenase iron-sulfur subunit: fdh3B (ACN9MJ_06380).
* S-Formylglutathione => Formate. S-Formylglutathione + H2O <=> Formate + Glutathione (R00527, EC 3.1.2.12). Catalysed by S-formylglutathione hydrolase: fghA (ACN9MJ_08240).
